CMP-3-deoxy-D-manno-octulosonate biosynthesis in Roseospira marina

Class: Nucleotide-sugar biosynthesis. Proteins placed by automatic annotation (unreviewed entries).

Sub-pathway: CMP-3-deoxy-D-manno-octulosonate from 3-deoxy-D-manno-octulosonate and CTP
Step 1 of 1: 3-deoxy-manno-octulosonate cytidylyltransferase (EC 2.7.7.38). Genes: kdsB (F1188_13345, A0A5M6I9Q7)
  3-deoxy-alpha-D-manno-oct-2-ulosonate + CTP = CMP-3-deoxy-beta-D-manno-octulosonate + diphosphate [RHEA:23448]
